Prephenate biosynthesis in Emergomyces pasteurianus Ep9510

Class: Metabolic intermediate biosynthesis. Proteins placed by automatic annotation (unreviewed entries).

Sub-pathway: prephenate from chorismate
Step 1 of 1: chorismate mutase (EC 5.4.99.5). Genes: AJ78_07198 (A0A1J9P7T9)
  chorismate = prephenate [RHEA:13897]
